Protein lipoylation via exogenous pathway in Tepidanaerobacter syntrophicus

Class: Protein modification. Proteins placed by automatic annotation (unreviewed entries).

Sub-pathway: protein N(6)-(lipoyl)lysine from lipoate
Step 1 of 2: lipoate--protein ligase (EC 6.3.1.20). Genes: TSYNT_752 (A0A0U9HEE9)
  L-lysyl-[lipoyl-carrier protein] + (R)-lipoate + ATP = N(6)-[(R)-lipoyl]-L-lysyl-[lipoyl-carrier protein] + AMP + diphosphate + H(+) [RHEA:49288]
